# Potri.007G007900 targets

Organism: Populus trichocarpa
Source: PlantRegMap
Method: promoter motif matches that lie in conserved elements or pass the FunTFBS conservation filter

Targets with a functional binding site (FunTFBS) (61):
Potri.005G066700, Potri.015G127100, Potri.014G114700, Potri.019G085600, Potri.018G140900, Potri.001G126300, Potri.013G091000, Potri.005G146400, Potri.014G070100, Potri.T079200, Potri.012G084200, Potri.019G052800, Potri.012G123700, Potri.004G062400, Potri.001G469400, Potri.016G030500, Potri.016G038700, Potri.002G204400, Potri.001G188500, Potri.006G091100, Potri.019G036500, Potri.002G241300, Potri.017G120700, Potri.009G115800, Potri.008G196300,
Potri.008G108200, Potri.008G173400, Potri.010G098500, Potri.016G137200, Potri.006G167200, Potri.013G004000, Potri.002G111800, Potri.006G100800, Potri.005G154200, Potri.006G203000, Potri.001G018300, Potri.008G039900, Potri.013G113100, Potri.012G006200, Potri.T156600, Potri.006G087400, Potri.T059100, Potri.004G198700, Potri.012G130900, Potri.014G056500, Potri.T058300, Potri.005G081300, Potri.006G151300, Potri.004G230100, Potri.002G074700,
Potri.014G093900, Potri.001G181900, Potri.009G068600, Potri.009G035100, Potri.003G038500, Potri.009G095800, Potri.006G123200, Potri.004G007700, Potri.015G100800, Potri.018G137700, Potri.004G136000

Targets with a motif in a conserved element (347):
Potri.006G118300, Potri.008G018100, Potri.001G435600, Potri.012G141500, Potri.007G035900, Potri.010G011000, Potri.013G033500, Potri.015G083900, Potri.010G134500, Potri.013G153300, Potri.002G098200, Potri.008G122700, Potri.018G091200, Potri.010G189600, Potri.T137000, Potri.013G042700, Potri.014G167100, Potri.002G123000, Potri.006G083900, Potri.004G229600, Potri.016G086200, Potri.002G115400, Potri.T093800, Potri.014G031300, Potri.008G082500,
Potri.002G197000, Potri.014G136500, Potri.004G062900, Potri.002G059400, Potri.002G070700, Potri.001G113000, Potri.010G082600, Potri.015G029000, Potri.001G018200, Potri.014G150300, Potri.001G060900, Potri.014G170800, Potri.006G027000, Potri.008G208600, Potri.003G139600, Potri.T161300, Potri.003G005000, Potri.010G052500, Potri.007G045300, Potri.008G095800, Potri.010G062100, Potri.T146000, Potri.004G123000, Potri.010G221600, Potri.019G010100,
Potri.008G072000, Potri.002G180100, Potri.010G230700, Potri.013G157900, Potri.008G142400, Potri.002G063000, Potri.010G141600, Potri.001G252600, Potri.001G045700, Potri.001G339100, Potri.018G005200, Potri.013G027100, Potri.005G183500, Potri.005G071900, Potri.005G009800, Potri.014G031100, Potri.015G081000, Potri.003G050900, Potri.019G085100, Potri.001G046400, Potri.003G053600, Potri.006G208400, Potri.001G123400, Potri.002G019000, Potri.010G005300,
Potri.008G116700, Potri.006G202600, Potri.004G218700, Potri.010G090500, Potri.018G039100, Potri.006G024400, Potri.004G108200, Potri.001G203500, Potri.003G146800, Potri.004G169700, Potri.005G124700, Potri.015G141600, Potri.018G102800, Potri.009G003200, Potri.016G107300, Potri.T126000, Potri.017G059100, Potri.001G183300, Potri.003G041500, Potri.001G036900, Potri.013G039100, Potri.002G002600, Potri.001G045300, Potri.014G104800, Potri.007G006900,
Potri.010G167900, Potri.006G192100, Potri.002G092700, Potri.003G083800, Potri.005G213000, Potri.017G117900, Potri.006G209000, Potri.004G171100, Potri.013G064500, Potri.016G008900, Potri.001G273400, Potri.008G154500, Potri.017G074100, Potri.002G214500, Potri.010G033200, Potri.017G033800, Potri.013G055500, Potri.014G162400, Potri.013G050100, Potri.008G091700, Potri.014G006400, Potri.004G175400, Potri.014G182200, Potri.017G079500, Potri.007G043100,
Potri.010G163200, Potri.001G029500, Potri.017G100100, Potri.001G263100, Potri.011G093700, Potri.006G166200, Potri.006G267400, Potri.004G011500, Potri.015G077500, Potri.005G007200, Potri.005G011200, Potri.003G037300, Potri.010G129600, Potri.012G082900, Potri.008G038200, Potri.001G204600, Potri.005G094100, Potri.009G046800, Potri.003G031700, Potri.004G097800, Potri.015G095600, Potri.004G206600, Potri.009G011100, Potri.010G188300, Potri.013G068800,
Potri.002G129400, Potri.001G443800, Potri.001G461400, Potri.008G158600, Potri.001G007200, Potri.009G045200, Potri.017G094800, Potri.009G058700, Potri.018G146100, Potri.003G223600, Potri.007G001900, Potri.012G121600, Potri.019G006500, Potri.T049000, Potri.013G007000, Potri.004G045800, Potri.002G234600, Potri.014G117300, Potri.003G092800, Potri.001G107700, Potri.002G254400, Potri.010G230800, Potri.002G029100, Potri.005G237100, Potri.001G097700,
Potri.001G439300, Potri.003G161900, Potri.017G061200, Potri.008G176900, Potri.014G105400, Potri.003G188500, Potri.003G129600, Potri.018G133900, Potri.009G131400, Potri.001G186700, Potri.003G006300, Potri.019G047800, Potri.009G070500, Potri.001G157000, Potri.017G154800, Potri.001G278200, Potri.010G086300, Potri.008G202000, Potri.001G325400, Potri.014G009500, Potri.014G055100, Potri.013G019500, Potri.001G158900, Potri.008G159800, Potri.001G131100,
Potri.010G215800, Potri.006G010600, Potri.009G092900, Potri.001G201800, Potri.006G073800, Potri.007G105200, Potri.011G074800, Potri.004G140100, Potri.017G074200, Potri.T079400, Potri.010G021100, Potri.015G091600, Potri.008G172400, Potri.T146100, Potri.001G155800, Potri.009G042600, Potri.016G127100, Potri.016G042600, Potri.008G181800, Potri.015G121300, Potri.002G127100, Potri.010G027800, Potri.005G004500, Potri.019G087300, Potri.019G053200,
Potri.001G304800, Potri.008G028800, Potri.004G225500, Potri.007G027500, Potri.005G052500, Potri.013G029500, Potri.003G077100, Potri.013G067000, Potri.004G116100, Potri.008G038900, Potri.011G074300, Potri.011G061400, Potri.007G048900, Potri.009G041200, Potri.001G262300, Potri.002G002000, Potri.002G149300, Potri.017G115600, Potri.008G052600, Potri.013G078700, Potri.004G190500, Potri.T171100, Potri.004G123900, Potri.006G128700, Potri.005G202700,
Potri.010G242300, Potri.016G008700, Potri.018G128400, Potri.003G035600, Potri.003G160300, Potri.003G155800, Potri.008G021300, Potri.018G039700, Potri.002G036100, Potri.008G207200, Potri.010G174700, Potri.013G087000, Potri.012G101200, Potri.001G468400, Potri.016G089000, Potri.011G148900, Potri.T160600, Potri.005G013000, Potri.008G211300, Potri.016G072500, Potri.002G174800, Potri.009G071100, Potri.003G171500, Potri.001G233000, Potri.T078200,
Potri.001G283900, Potri.006G229300, Potri.005G012000, Potri.015G018700, Potri.004G013300, Potri.011G143400, Potri.009G025300, Potri.001G175500, Potri.019G080000, Potri.013G130900, Potri.002G167100, Potri.004G223200, Potri.007G077100, Potri.007G008200, Potri.004G155900, Potri.015G027100, Potri.005G073500, Potri.009G005700, Potri.005G101700, Potri.010G103100, Potri.016G109300, Potri.008G036500, Potri.001G126700, Potri.002G172200, Potri.016G123800,
Potri.005G039000, Potri.009G048600, Potri.008G087600, Potri.010G054300, Potri.013G136600, Potri.008G041200, Potri.006G199700, Potri.010G183200, Potri.013G039400, Potri.001G045600, Potri.004G067500, Potri.004G221800, Potri.001G458000, Potri.T116700, Potri.002G149000, Potri.004G188100, Potri.006G145900, Potri.003G205400, Potri.009G046300, Potri.012G096000, Potri.001G276400, Potri.009G148900, Potri.015G101600, Potri.003G097200, Potri.001G073400,
Potri.014G087200, Potri.016G073400, Potri.005G227800, Potri.001G258200, Potri.009G131900, Potri.014G132700, Potri.013G036300, Potri.015G145500, Potri.008G152800, Potri.005G138100, Potri.002G173400, Potri.013G022900, Potri.001G072800, Potri.019G051200, Potri.005G224800, Potri.001G150600, Potri.001G037100, Potri.008G127800, Potri.019G113400, Potri.013G158600, Potri.001G289900, Potri.009G085100
